Fatty acid activation in Hydrogenibacillus schlegelii MA 48
Subsystem of EMBL GEMs Hydrogenibacillus schlegelii MA 48, a genome-scale metabolic model of Hydrogenibacillus schlegelii MA 48. It holds 3 reactions and 1 gene.
The model file names no subsystems; reactions are grouped by the subsystem or pathway that their identifiers have in BiGG, VMH, KEGG or MetaCyc, so a group may be only a fragment of its pathway.

- ATP + CoA + Hexadecanoate (n-C16:0) -> AMP + Palmitoyl-CoA (n-C16:0CoA) + Diphosphate in the cytosol. Fatty acid  CoA ligase  hexadecanoate (EC 6.2.1.3), encoded by WP_066203635.1.
- ATP + CoA + Hexadecenoate (n-C16:1) -> AMP + Hexadecenoyl-CoA (n-C16:1CoA) + Diphosphate in the cytosol. Fatty acid  CoA ligase  hexadecenoate, encoded by WP_066203635.1.
- ATP + CoA + Octadecenoate (n-C18:1) -> AMP + Octadecenoyl-CoA (n-C18:1CoA) + Diphosphate in the cytosol. Fatty acid  CoA ligase  octadecenoate, encoded by WP_066203635.1.